# RNA biosynthesis > transcriptional regulation > AHL transcription factor superfamily

Organism: Quercus lobata
Source: MapMan bin assignment (PLAZA 5.0)

RNA biosynthesis > transcriptional regulation > AHL transcription factor superfamily > clade-A transcription factor (AHL) (12):
LOC115972141 LOC115987791 LOC115982981 LOC115969424 LOC115972311 LOC115995441 LOC115957905 LOC115982613 LOC115955538 LOC115957166 QL09p017582 LOC115977836

RNA biosynthesis > transcriptional regulation > AHL transcription factor superfamily > clade-B transcription factor (AHL) (13):
LOC115952204, LOC115955190, LOC115955547, LOC115970025, LOC115971164, LOC115971861, LOC115974708, LOC115980075, LOC115981501, LOC115981694, LOC115990418, QL12p034212, QL12p039461

Identifier: 15.5.8
Parent bin: RNA biosynthesis > transcriptional regulation
Child terms with annotated genes: RNA biosynthesis > transcriptional regulation > AHL transcription factor superfamily > clade-A transcription factor (AHL) (12); RNA biosynthesis > transcriptional regulation > AHL transcription factor superfamily > clade-B transcription factor (AHL) (13)
